A KEGG organism pathway
Organism: Dickeya poaceiphila (Prokaryotes > Bacteria > Enterobacteria > Dickeya)
Derived from the reference map by orthology, which does not show that the pathway is active here.

Reaction sequence 1 (genes listed for only part of it)
1) L-Glutamate => 4-Aminobutanoate. Reaction R00261. No gene is listed for this step.
2) 4-Aminobutanoate <=> Succinate semialdehyde. 4-Aminobutanoate + 2-Oxoglutarate <=> Succinate semialdehyde + L-Glutamate (R01648, EC 2.6.1.19). Catalysed by 4-aminobutyrate aminotransferase: Dpoa569_001727.
3) Succinate semialdehyde => Succinate. Succinate semialdehyde + NAD+ + H2O <=> Succinate + NADH + H+ (R00713, EC 1.2.1.16). Catalysed by succinate-semialdehyde dehydrogenase / glutarate-semialdehyde dehydrogenase: Dpoa569_001728. Alternatively: Succinate semialdehyde + NADP+ + H2O <=> Succinate + NADPH + H+ (R00714, EC 1.2.1.16, 1.2.1.79). Catalysed by succinate-semialdehyde dehydrogenase / glutarate-semialdehyde dehydrogenase: Dpoa569_001728.

Further reactions
L-Glutamate <=> Ammonia + 2-Oxoglutarate. L-Glutamate + NADP+ + H2O <=> 2-Oxoglutarate + Ammonia + NADPH + H+ (R00248, EC 1.4.1.13). Catalysed by glutamate synthase (NADPH) large chain: gltB (Dpoa569_003644); glutamate synthase (NADPH) small chain: Dpoa569_003645.
L-Glutamine + 2-Oxoglutarate => L-Glutamate. 2 L-Glutamate + NADP+ <=> L-Glutamine + 2-Oxoglutarate + NADPH + H+ (R00114, EC 1.4.1.13). Catalysed by glutamate synthase (NADPH) large chain: gltB; glutamate synthase (NADPH) small chain: Dpoa569_003645.
L-Glutamate => L-Glutamine. ATP + L-Glutamate + Ammonia <=> ADP + Orthophosphate + L-Glutamine (R00253, EC 6.3.1.2). Catalysed by glutamine synthetase: Dpoa569_000030.
L-Glutamine => Ammonia + L-Glutamate. L-Glutamine + H2O <=> L-Glutamate + Ammonia (R00256, EC 6.3.5.5). Catalysed by carbamoyl-phosphate synthase large subunit: carB (Dpoa569_000555); carbamoyl-phosphate synthase small subunit: carA (Dpoa569_000554).
L-Glutamine => Carbamoyl phosphate. 2 ATP + L-Glutamine + HCO3- + H2O <=> 2 ADP + Orthophosphate + L-Glutamate + Carbamoyl phosphate (R00575, EC 6.3.5.5). Catalysed by carbamoyl-phosphate synthase large subunit: carB; carbamoyl-phosphate synthase small subunit: carA.
2-Oxoglutaramate => 2-Oxoglutarate. 2-Oxoglutaramate + H2O <=> 2-Oxoglutarate + Ammonia (R00269, EC 3.5.1.3). Catalysed by omega-amidase: Dpoa569_003007.
L-Glutamine => D-Glucosamine 6-phosphate. L-Glutamine + D-Fructose 6-phosphate <=> L-Glutamate + D-Glucosamine 6-phosphate (R00768, EC 2.6.1.16). Catalysed by glutamine---fructose-6-phosphate transaminase (isomerizing): glmS (Dpoa569_003912).
L-Glutamine => 5-Phosphoribosylamine. 5-Phosphoribosylamine + Diphosphate + L-Glutamate <=> L-Glutamine + 5-Phospho-alpha-D-ribose 1-diphosphate + H2O (R01072, EC 2.4.2.14). Catalysed by amidophosphoribosyltransferase: purF (Dpoa569_001122).
(S)-1-Pyrroline-5-carboxylate <=> L-Glutamate. (S)-1-Pyrroline-5-carboxylate + NAD+ + 2 H2O <=> L-Glutamate + NADH + H+ (R00707, EC 1.2.1.88). Catalysed by RHH-type transcriptional regulator, proline utilization regulon repressor / proline dehydrogenase / delta 1-pyrroline-5-carboxylate dehydrogenase: putA (Dpoa569_000247).
(S)-1-Pyrroline-5-carboxylate <=> L-Glutamate. (S)-1-Pyrroline-5-carboxylate + NADP+ + 2 H2O <=> L-Glutamate + NADPH + H+ (R00708, EC 1.2.1.88). Catalysed by RHH-type transcriptional regulator, proline utilization regulon repressor / proline dehydrogenase / delta 1-pyrroline-5-carboxylate dehydrogenase: putA.
L-Alanine <=> Pyruvate. L-Alanine + 2-Oxoglutarate <=> Pyruvate + L-Glutamate (R00258, EC 2.6.1.2). Catalysed by alanine-synthesizing transaminase: Dpoa569_001139.
2-Oxosuccinamate => Oxaloacetate. 2-Oxosuccinamate + H2O <=> Oxaloacetate + Ammonia (R00348, EC 3.5.1.3). Catalysed by omega-amidase: Dpoa569_003007.
L-Aspartate <=> Oxaloacetate. L-Aspartate + 2-Oxoglutarate <=> Oxaloacetate + L-Glutamate (R00355, EC 2.6.1.1). Catalysed by aspartate aminotransferase: Dpoa569_001538.
L-Aspartate => Oxaloacetate. L-Aspartate + H2O + Oxygen <=> Oxaloacetate + Ammonia + Hydrogen peroxide (R00357, EC 1.4.3.16). Catalysed by L-aspartate oxidase: nadB (Dpoa569_000876).
L-Asparagine => L-Aspartate. L-Asparagine + H2O <=> L-Aspartate + Ammonia (R00485, EC 3.5.1.1). Catalysed by L-asparaginase: Dpoa569_002746, ansA (Dpoa569_002000); L-asparaginase / beta-aspartyl-peptidase: Dpoa569_003788.
L-Aspartate => Fumarate. L-Aspartate <=> Fumarate + Ammonia (R00490, EC 4.3.1.1). Catalysed by aspartate ammonia-lyase: aspA (Dpoa569_003391).
L-Aspartate <=> D-Aspartate (R00491, EC 5.1.1.13). Catalysed by aspartate racemase: Dpoa569_002408, Dpoa569_002381.
L-Aspartate <=> L-Asparagine. ATP + L-Aspartate + L-Glutamine + H2O <=> AMP + Diphosphate + L-Asparagine + L-Glutamate (R00578, EC 6.3.5.4). Catalysed by asparagine synthase (glutamine-hydrolysing): Dpoa569_002569.
L-Aspartate => N6-(1,2-Dicarboxyethyl)-AMP. GTP + IMP + L-Aspartate <=> GDP + Orthophosphate + N6-(1,2-Dicarboxyethyl)-AMP (R01135, EC 6.3.4.4). Catalysed by adenylosuccinate synthase: Dpoa569_000495.
N6-(1,2-Dicarboxyethyl)-AMP => Fumarate. N6-(1,2-Dicarboxyethyl)-AMP <=> Fumarate + AMP (R01083, EC 4.3.2.2). Catalysed by adenylosuccinate lyase: purB (Dpoa569_001790), Dpoa569_000273.
L-Aspartate => N-Carbamoyl-L-aspartate. Carbamoyl phosphate + L-Aspartate <=> Orthophosphate + N-Carbamoyl-L-aspartate (R01397, EC 2.1.3.2). Catalysed by aspartate carbamoyltransferase catalytic subunit: pyrB (Dpoa569_003574); aspartate carbamoyltransferase regulatory subunit: pyrI (Dpoa569_003575).
L-Aspartate => N-(L-Arginino)succinate. ATP + L-Citrulline + L-Aspartate <=> AMP + Diphosphate + N-(L-Arginino)succinate (R01954, EC 6.3.4.5). Catalysed by argininosuccinate synthase: argG (Dpoa569_003824).
N-(L-Arginino)succinate => Fumarate. N-(L-Arginino)succinate <=> Fumarate + L-Arginine (R01086, EC 4.3.2.1). Catalysed by argininosuccinate lyase: argH (Dpoa569_003736).

Compounds on the reference map, across all species
Ammonia; Pyruvate; L-Glutamate; 2-Oxoglutarate; Oxaloacetate; L-Alanine; Succinate; L-Aspartate; L-Glutamine; Fumarate; L-Asparagine; Citrate; Carbamoyl phosphate; Succinate semialdehyde; 4-Aminobutanoate; D-Glucosamine 6-phosphate; D-Aspartate; N-Carbamoyl-L-aspartate; 2-Oxoglutaramate; N-Acetyl-L-aspartate; 2-Oxosuccinamate; 5-Phosphoribosylamine; N-(L-Arginino)succinate; N6-(1,2-Dicarboxyethyl)-AMP; (S)-1-Pyrroline-5-carboxylate; N-Acetylaspartylglutamate; beta-Citryl-L-glutamate; N-Acetylaspartylglutamylglutamate

This pathway is Alanine, aspartate and glutamate metabolism - Dickeya poaceiphila.
KEGG pathway dic00250
Class: Metabolism > Amino acid metabolism

Related pathways
Glycolysis / Gluconeogenesis; Citrate cycle (TCA cycle); Arginine biosynthesis; Purine metabolism; Pyrimidine metabolism; Glycine, serine and threonine metabolism; Monobactam biosynthesis; Lysine biosynthesis; Arginine and proline metabolism; Histidine metabolism; beta-Alanine metabolism; Cyanoamino acid metabolism; D-Amino acid metabolism; Glutathione metabolism; Amino sugar and nucleotide sugar metabolism; Pyruvate metabolism; Glyoxylate and dicarboxylate metabolism; Butanoate metabolism; C5-Branched dibasic acid metabolism; Nicotinate and nicotinamide metabolism; Pantothenate and CoA biosynthesis; Porphyrin metabolism; Nitrogen metabolism
